Selenocompound metabolism in Mordavella sp. Marseille-P3756 (metagenomic species pangenome msp_0524)
Subsystem of Gut microbiome atlas model msp_0524, a genome-scale metabolic model of Mordavella sp. Marseille-P3756 (metagenomic species pangenome msp_0524). It holds 7 reactions.
The model file names no subsystems; reactions are grouped by the subsystem or pathway that their identifiers have in BiGG, VMH, KEGG or MetaCyc, so a group may be only a fragment of its pathway.

reaction | equation | compartment | EC | gene rule | PMID
Selenomethionine methanethiol-lyase (deaminating) | H2O + Selenomethionine <-> NH3 + 2-Oxobutyrate + Methaneselenol | cytosol | 4.4.1.11 | - | -
O-Succinyl-L-homoserine succinate-lyase (adding cysteine) | Selenocysteine + O-Succinylhomoserine <-> Succinate + H+ + Selenocystathionine | cytosol | 2.5.1.48 | - | -
Selenocystathionine L-homocysteine-lyase (deaminating) | H2O + Selenocystathionine -> NH3 + Pyruvate + Selenohomocysteine | cytosol | 4.4.1.8 | - | -
O-Phosphorylhomoserine succinate-lyase (adding cysteine) | Selenocysteine + O-Phosphorylhomoserine <-> Phosphate + H+ + Selenocystathionine | cytosol | 2.5.1.48 | - | -
Hydrogen selenide:NADP+ oxidoreductase | 3 NADPH + 3 H+ + Selenite -> 3 H2O + 3 NADP + Selenide | cytosol | 1.8.1.- | - | -
ATP:selenide, water phosphotransferase | H2O + ATP + Selenide <-> Phosphate + AMP + 2 H+ + Selenophosphate | cytosol | 2.7.9.3 | - | -
selenocysteine synthase | 2 H+ + Selenophosphate + L-Seryl-tRNA(Sec) <-> Phosphate + L-Selenocysteinyl-tRNA(Sec) | cytosol | 2.9.1.1 | - | -